TRNA-queuosine biosynthesis in Cohnella lupini

Class: tRNA modification. Proteins placed by automatic annotation (unreviewed entries).

Member: preQ1 synthase (EC 1.7.1.13). Genes: queF (DFP95_102340, A0A3D9IT68)
  7-aminomethyl-7-carbaguanine + 2 NADP(+) = 7-cyano-7-carbaguanine + 2 NADPH + 3 H(+) [RHEA:13409]
Member: tRNA-guanosine(34) preQ1 transglycosylase (EC 2.4.2.29). Genes: tgt (DFP95_103382, A0A3D9IRI9)
  7-aminomethyl-7-carbaguanine + guanosine(34) in tRNA = 7-aminomethyl-7-carbaguanosine(34) in tRNA + guanine [RHEA:24104]
Member: S-adenosylmethionine:tRNA ribosyltransferase-isomerase (EC 2.4.99.17). Genes: queA (DFP95_103381, A0A3D9IR61)
  7-aminomethyl-7-carbaguanosine(34) in tRNA + S-adenosyl-L-methionine = epoxyqueuosine(34) in tRNA + adenine + L-methionine + 2 H(+) [RHEA:32155]
